MapMan bin: Cell wall organisation > cutin and suberin > cuticular lipid formation > alkane-forming pathway > CER1-CER3 alkane-forming complex
Species: Eucalyptus grandis
Database: MapMan bin assignment (PLAZA 5.0)
Identifier: 21.9.1.7.1
Parent bin: Cell wall organisation > cutin and suberin > cuticular lipid formation > alkane-forming pathway
Child terms with annotated genes: Cell wall organisation > cutin and suberin > cuticular lipid formation > alkane-forming pathway > CER1-CER3 alkane-forming complex > aldehyde decarbonylase component CER1 (7); Cell wall organisation > cutin and suberin > cuticular lipid formation > alkane-forming pathway > CER1-CER3 alkane-forming complex > aldehyde-generating component CER3 (1); Cell wall organisation > cutin and suberin > cuticular lipid formation > alkane-forming pathway > CER1-CER3 alkane-forming complex > electron supply module (16)

Cell wall organisation > cutin and suberin > cuticular lipid formation > alkane-forming pathway > CER1-CER3 alkane-forming complex > aldehyde decarbonylase component CER1 (7):
- LOC104441328 (very-long-chain aldehyde decarbonylase CER1)
- Eucgr.D01120
- LOC104442849 (very-long-chain aldehyde decarbonylase GL1-4)
- LOC104442848 (very-long-chain aldehyde decarbonylase CER1)
- Eucgr.L02074
- LOC104441318 (very-long-chain aldehyde decarbonylase CER1)
- LOC104441320 (very-long-chain aldehyde decarbonylase CER1)

Cell wall organisation > cutin and suberin > cuticular lipid formation > alkane-forming pathway > CER1-CER3 alkane-forming complex > aldehyde-generating component CER3 (1):
LOC104435998

Cell wall organisation > cutin and suberin > cuticular lipid formation > alkane-forming pathway > CER1-CER3 alkane-forming complex > electron supply module (16):
LOC104433932, Eucgr.G02646, Eucgr.L01815, Eucgr.G02647, Eucgr.L01814, LOC104425309, LOC104456033, LOC104447828, LOC104437478, LOC104433368, Eucgr.L02937, LOC104455784, LOC104425730, LOC104456544, LOC104454059, LOC104455785
